L-glutamate biosynthesis V

Organism: Carica papaya
Source: PapayaCyc enzyme list, placed on PMN pathways by enzyme name (computationally predicted pathway/genome database)

Steps:
1. 2 L-glutamate + 2 oxidized ferredoxin [iron-sulfur] cluster <=> 2-oxoglutarate + L-glutamine + 2 reduced ferredoxin [iron-sulfur] cluster + 2 H+ (EC 1.4.7.1; GLUTAMATE-SYNTHASE-FERREDOXIN-RXN)
   enzyme: glutamate dehydrogenase (ferredoxin), encoded by EVM.TU.SUPERCONTIG_5.173

Genes (1): EVM.TU.SUPERCONTIG_5.173

Identifier: PWY-4341
Pathway class: L-glutamate Biosynthesis
Evidence in the reference record: computational

Summary (from the reference record of this pathway):
Glutamate synthase (glutamine-oxoglutarate aminotransferase, GOGAT) is an important enzyme involved in ammonia (nitrogen) assimilation. Arabidopsis, like many other plants, has both NADH-dependent and Ferredoxin-dependent GOGAT (Fd-GOGAT). The ferredoxin-dependent GOGAT is the predominant form found in Arabidopsis. There are two genes in Arabidopsis encoding Fd-GOGAT. GLU1 is primarily expressed in the leaves and its expression is induced by light and sucrose, whereas GLU2 is preferentially expressed in roots. GLU1 plays a major role in assimilating the large amount of ammonia released from photorespiration and is also involved in primary nitrogen assimilation in leaves. GLU2 may be involved in primary nitrogen assimilation in roots.
